Vesicle trafficking > post-Golgi trafficking > target membrane fusion > membrane fusion complexes > Qa-type SNARE components > SYP3-group component
Acer truncatum, MapMan bin assignment (PLAZA 5.0)

Identifier: 22.3.5.1.1.3
Parent bin: Vesicle trafficking > post-Golgi trafficking > target membrane fusion > membrane fusion complexes > Qa-type SNARE components

Genes assigned to this bin (3):
- Atru.chr7.2320
- Atru.chr7.1293
- Atru.chr12.6_Atru.chr12.7
